Organism: Glycine max
Source: MapMan bin assignment (PLAZA 5.0)

Genes assigned to this bin (5):
- LOC100499715 (uncharacterized LOC100499715)
- LOC100527698 (60S ribosomal protein L10a)
- LOC100305550 (uncharacterized LOC100305550)
- LOC100808580 (60S ribosomal protein L10a)
- LOC100527763 (uncharacterized LOC100527763)

MapMan bin: Protein biosynthesis > ribosome biogenesis > large ribosomal subunit (LSU) > LSU proteome > component RPL10a
Identifier: 17.1.2.1.10
Parent bin: Protein biosynthesis > ribosome biogenesis > large ribosomal subunit (LSU) > LSU proteome
